Peinf101Scf01065g01078 targets
Petunia inflata, PlantRegMap

Method: promoter scan with the factor's binding motif, no further support

Genes with the motif in their promoter (353):
Peinf101Ctg13083913t00001, Peinf101Ctg13160690t00001, Peinf101Scf00001t07001, Peinf101Scf00001t08001, Peinf101Scf00002g01010, Peinf101Scf00007t07001, Peinf101Scf00009t16001, Peinf101Scf00026g00010, Peinf101Scf00028g08002, Peinf101Scf00028t05001, Peinf101Scf00028t09001, Peinf101Scf00029t11001, Peinf101Scf00035t13001, Peinf101Scf00035t31001, Peinf101Scf00036t05001, Peinf101Scf00049g02006, Peinf101Scf00049g02008, Peinf101Scf00049g03028, Peinf101Scf00060g12003, Peinf101Scf00060t00002, Peinf101Scf00062g09022, Peinf101Scf00068t01001, Peinf101Scf00070g04005, Peinf101Scf00070g15008, Peinf101Scf00070t14001,
Peinf101Scf00070t14002, Peinf101Scf00071g15017, Peinf101Scf00071g21007, Peinf101Scf00071t04001, Peinf101Scf00071t04002, Peinf101Scf00073g05015, Peinf101Scf00073t21001, Peinf101Scf00091g01021, Peinf101Scf00091t01001, Peinf101Scf00091t01002, Peinf101Scf00091t16001, Peinf101Scf00091t16003, Peinf101Scf00095g11034, Peinf101Scf00100t32001, Peinf101Scf00102t22001, Peinf101Scf00120t03001, Peinf101Scf00133t04001, Peinf101Scf00140t00001, Peinf101Scf00140t32002, Peinf101Scf00141t03001, Peinf101Scf00146g04051, Peinf101Scf00146g12032, Peinf101Scf00148t06001, Peinf101Scf00168t05001, Peinf101Scf00168t19001,
Peinf101Scf00168t31002, Peinf101Scf00169g07019, Peinf101Scf00171t01001, Peinf101Scf00176t06002, Peinf101Scf00177t03001, Peinf101Scf00192g00018, Peinf101Scf00193g07011, Peinf101Scf00197g11018, Peinf101Scf00197t13002, Peinf101Scf00200t15001, Peinf101Scf00214t00001, Peinf101Scf00219t03001, Peinf101Scf00222g00010, Peinf101Scf00225t03001, Peinf101Scf00232g02006, Peinf101Scf00232t06001, Peinf101Scf00235g11011, Peinf101Scf00235t04001, Peinf101Scf00236g23010, Peinf101Scf00239t06001, Peinf101Scf00244t14002, Peinf101Scf00248g00007, Peinf101Scf00248t02001, Peinf101Scf00249t08001, Peinf101Scf00261t14001,
Peinf101Scf00264t02001, Peinf101Scf00267t16001, Peinf101Scf00276g04030, Peinf101Scf00292g13001, Peinf101Scf00311t03002, Peinf101Scf00318t16001, Peinf101Scf00335t06001, Peinf101Scf00357g06029, Peinf101Scf00357g08025, Peinf101Scf00370t04003, Peinf101Scf00373g33011, Peinf101Scf00381t17001, Peinf101Scf00385t02001, Peinf101Scf00385t08001, Peinf101Scf00395g06053, Peinf101Scf00400t07001, Peinf101Scf00405g09007, Peinf101Scf00405t16001, Peinf101Scf00405t16002, Peinf101Scf00408g01019, Peinf101Scf00415g08024, Peinf101Scf00426g03010, Peinf101Scf00426t06001, Peinf101Scf00427t08001, Peinf101Scf00435t04001,
Peinf101Scf00435t09003, Peinf101Scf00441g08009, Peinf101Scf00441t08001, Peinf101Scf00442t06001, Peinf101Scf00445t13001, Peinf101Scf00445t26001, Peinf101Scf00452t08001, Peinf101Scf00457g22016, Peinf101Scf00457g22020, Peinf101Scf00461g10017, Peinf101Scf00465t03001, Peinf101Scf00471g10015, Peinf101Scf00475t06001, Peinf101Scf00478t12001, Peinf101Scf00480t00001, Peinf101Scf00487t02001, Peinf101Scf00490t05001, Peinf101Scf00506g00023, Peinf101Scf00520t03001, Peinf101Scf00536g10003, Peinf101Scf00538t00001, Peinf101Scf00540g07035, Peinf101Scf00540t00002, Peinf101Scf00540t02001, Peinf101Scf00540t02002,
Peinf101Scf00540t05001, Peinf101Scf00545g03021, Peinf101Scf00549g06020, Peinf101Scf00557t00001, Peinf101Scf00557t06001, Peinf101Scf00559g14015, Peinf101Scf00559t12001, Peinf101Scf00584g00011, Peinf101Scf00586t01002, Peinf101Scf00586t02001, Peinf101Scf00590t21001, Peinf101Scf00590t24001, Peinf101Scf00594t02001, Peinf101Scf00608g06004, Peinf101Scf00613t01001, Peinf101Scf00614g11008, Peinf101Scf00620t03001, Peinf101Scf00620t03002, Peinf101Scf00625t01001, Peinf101Scf00643t04001, Peinf101Scf00645g06004, Peinf101Scf00650g21046, Peinf101Scf00650g29037, Peinf101Scf00655g12001, Peinf101Scf00664t13002,
Peinf101Scf00665g12022, Peinf101Scf00675t07001, Peinf101Scf00677t13001, Peinf101Scf00698t02001, Peinf101Scf00716t04001, Peinf101Scf00721g03013, Peinf101Scf00733t13001, Peinf101Scf00737g12019, Peinf101Scf00743g01010, Peinf101Scf00745g00016, Peinf101Scf00752g04004, Peinf101Scf00753g06012, Peinf101Scf00772g04007, Peinf101Scf00774t02002, Peinf101Scf00782g19041, Peinf101Scf00784t04001, Peinf101Scf00784t06001, Peinf101Scf00808g00028, Peinf101Scf00808g00034, Peinf101Scf00809t06001, Peinf101Scf00815g20004, Peinf101Scf00824g07009, Peinf101Scf00831g00008, Peinf101Scf00835g01001, Peinf101Scf00835g09025,
Peinf101Scf00835t11001, Peinf101Scf00856g00010, Peinf101Scf00861t02001, Peinf101Scf00864t03001, Peinf101Scf00882g02012, Peinf101Scf00889g11010, Peinf101Scf00889g15037, Peinf101Scf00892t00001, Peinf101Scf00903t01001, Peinf101Scf00906g02009, Peinf101Scf00909t01001, Peinf101Scf00909t10001, Peinf101Scf00925t04001, Peinf101Scf00928t10002, Peinf101Scf00932t00001, Peinf101Scf00951g05016, Peinf101Scf00961t04002, Peinf101Scf00962g19006, Peinf101Scf00962g19012, Peinf101Scf00967t06001, Peinf101Scf00974t14001, Peinf101Scf00985t07001, Peinf101Scf00990t02001, Peinf101Scf01007g07013, Peinf101Scf01020g02007,
Peinf101Scf01026t09001, Peinf101Scf01037t03001, Peinf101Scf01043g07015, Peinf101Scf01050g07010, Peinf101Scf01050t05002, Peinf101Scf01051t07001, Peinf101Scf01061t01001, Peinf101Scf01099t03002, Peinf101Scf01103t03001, Peinf101Scf01115t01001, Peinf101Scf01116t00001, Peinf101Scf01131t00001, Peinf101Scf01142g02021, Peinf101Scf01142g05054, Peinf101Scf01142g05057, Peinf101Scf01145t04001, Peinf101Scf01160t00001, Peinf101Scf01161t00002, Peinf101Scf01167t00001, Peinf101Scf01173t03001, Peinf101Scf01174g04004, Peinf101Scf01174t09001, Peinf101Scf01179g02031, Peinf101Scf01180g09033, Peinf101Scf01180g09042,
Peinf101Scf01182g02021, Peinf101Scf01199t07001, Peinf101Scf01202t02001, Peinf101Scf01218t08001, Peinf101Scf01242g03001, Peinf101Scf01247g00013, Peinf101Scf01249t00001, Peinf101Scf01271g06034, Peinf101Scf01294g07058, Peinf101Scf01329t07001, Peinf101Scf01336g03015, Peinf101Scf01348t02001, Peinf101Scf01348t04001, Peinf101Scf01350t00002, Peinf101Scf01367t05001, Peinf101Scf01418t04001, Peinf101Scf01436t07001, Peinf101Scf01436t07003, Peinf101Scf01438g01006, Peinf101Scf01448g00003, Peinf101Scf01462t00001, Peinf101Scf01465t00001, Peinf101Scf01480t11001, Peinf101Scf01495t00001, Peinf101Scf01495t00002,
Peinf101Scf01500t00002, Peinf101Scf01502t00001, Peinf101Scf01519t08001, Peinf101Scf01521t02001, Peinf101Scf01536t00001, Peinf101Scf01543g00039, Peinf101Scf01565t00001, Peinf101Scf01568t01001, Peinf101Scf01577g04002, Peinf101Scf01577g05004, Peinf101Scf01593g04008, Peinf101Scf01619g01016, Peinf101Scf01626t00001, Peinf101Scf01632g07041, Peinf101Scf01633g03027, Peinf101Scf01648t02001, Peinf101Scf01670g02007, Peinf101Scf01674g02024, Peinf101Scf01734g00029, Peinf101Scf01767g01047, Peinf101Scf01836t04001, Peinf101Scf01857g02017, Peinf101Scf01861t00001, Peinf101Scf01876g00001, Peinf101Scf01918g00015,
Peinf101Scf01936t00001, Peinf101Scf01969g02034, Peinf101Scf02006t00001, Peinf101Scf02026g02029, Peinf101Scf02035g00035, Peinf101Scf02040g00021, Peinf101Scf02041t00001, Peinf101Scf02073t02001, Peinf101Scf02135t03001, Peinf101Scf02138g01004, Peinf101Scf02142g00001, Peinf101Scf02160g00004, Peinf101Scf02201t00001, Peinf101Scf02235t00001, Peinf101Scf02235t02001, Peinf101Scf02242t02001, Peinf101Scf02259t00001, Peinf101Scf02288t01001, Peinf101Scf02318g06044, Peinf101Scf02332t04001, Peinf101Scf02339g01036, Peinf101Scf02361t01001, Peinf101Scf02382g03010, Peinf101Scf02545t01001, Peinf101Scf02571t01001,
Peinf101Scf02578t01001, Peinf101Scf02587g01019, Peinf101Scf02604t00001, Peinf101Scf02660t00001, Peinf101Scf02706g02004, Peinf101Scf02712g02023, Peinf101Scf02712g02024, Peinf101Scf02762t00001, Peinf101Scf02792t00001, Peinf101Scf02818t00001, Peinf101Scf02889t00002, Peinf101Scf02988t00001, Peinf101Scf03025g00022, Peinf101Scf03039g05011, Peinf101Scf03068t00001, Peinf101Scf03220t00001, Peinf101Scf03457t00001, Peinf101Scf03459g00010, Peinf101Scf03526g00027, Peinf101Scf03546g00024, Peinf101Scf03592t00001, Peinf101Scf03615g00003, Peinf101Scf03679g02003, Peinf101Scf03683g01023, Peinf101Scf03746t00001,
Peinf101Scf03747g00012, Peinf101Scf03945t00001, Peinf101Scf04017g01073, Peinf101Scf04042t00001, Peinf101Scf04056t00001, Peinf101Scf04121t00001, Peinf101Scf04225t00001, Peinf101Scf04305g00001, Peinf101Scf04335t00001, Peinf101Scf04392t00001, Peinf101Scf04404g00011, Peinf101Scf04571t00001, Peinf101Scf04680t00001, Peinf101Scf05264t00001, Peinf101Scf05340t01001, Peinf101Scf05544t00001, Peinf101Scf05822t00001, Peinf101Scf06053t00001, Peinf101Scf06981t00001, Peinf101Scf07230g00002, Peinf101Scf08004g00010, Peinf101Scf08959g00005, Peinf101Scf09486t00001, Peinf101Scf09905g00008, Peinf101Scf13018g00004,
Peinf101Scf17340g00012, Peinf101Scf20019g00002, Peinf101Scf20133g00001
